# Cell cycle organisation > mitosis and meiosis > meiotic recombination > meiotic crossover > class II interference-insensitive crossover pathway > Holliday junction resolvase (GEN1)

Organism: Trochodendron aralioides
Source: MapMan bin assignment (PLAZA 5.0)

Genes assigned to this bin (1):
- TAR375G0714

Identifier: 13.3.5.5.2.3
Parent bin: Cell cycle organisation > mitosis and meiosis > meiotic recombination > meiotic crossover > class II interference-insensitive crossover pathway
